DTTP biosynthesis in Proteus vulgaris

Class: Pyrimidine metabolism. Proteins placed by automatic annotation (unreviewed entries).

Member: thymidylate synthase (EC 2.1.1.45). Genes: thyA (GTH24_16315, A0A6G6SNT8)
  dUMP + (6R)-5,10-methylene-5,6,7,8-tetrahydrofolate = 7,8-dihydrofolate + dTMP [RHEA:12104]
